Glycine cleavage in Sulfidibacter corallicola M133

Genome GCF_017498545.1 (Acidobacteriota); 5 of 5 orthologous groups present.

- GcvP1, Glycine cleavage system protein P (pyridoxal-binding), N-terminal domain (COG0403; EC 1.4.4.2): J3U87_RS05730 (WP_237382074.1, 966 aa)
- GcvP2, Glycine cleavage system protein P (pyridoxal-binding), C-terminal domain (COG1003; EC 1.4.4.2): J3U87_RS05730 (WP_237382074.1, 966 aa)
- GcvT, Glycine cleavage system protein T (aminomethyltransferase) (COG0404; EC 2.1.2.10): J3U87_RS11220 (WP_237383127.1, 341 aa), J3U87_RS11590 (WP_237383198.1, 366 aa)
- GcvH, Glycine cleavage system protein H (lipoate-binding) (COG0509): J3U87_RS08275 (WP_237382568.1, 150 aa), J3U87_RS11595 (WP_237383199.1, 128 aa)
- Lpd, Dihydrolipoyl dehydrogenase (COG1249; EC 1.8.1.4): J3U87_RS01620 (WP_237381276.1, 467 aa), J3U87_RS04300 (WP_237381799.1, 466 aa), J3U87_RS09540 (WP_237382814.1, 477 aa), J3U87_RS11570 (WP_237383194.1, 460 aa), J3U87_RS18495 (WP_237377262.1, 678 aa), J3U87_RS33425 (WP_237384547.1, 477 aa)
